A KEGG organism pathway
Organism: Vreelandella sulfidaeris (Prokaryotes > Bacteria > other Gammaproteobacteria > Vreelandella)
The steps and any description are KEGG's general ones. This genome's genes are matched to them by orthology.

## Reactions
dTDP-glucose => dTDP-4-oxo-6-deoxy-D-glucose. dTDP-glucose <=> dTDP-4-oxo-6-deoxy-D-glucose + H2O (R06513, EC 4.2.1.46). Catalysed by dTDP-glucose 4,6-dehydratase: HSBAA_19140.
D-Glucose 1-phosphate <=> D-Glucose 6-phosphate (R08639, EC 5.4.2.2). Catalysed by phosphomannomutase / phosphoglucomutase: HSBAA_06920.
1D-myo-Inositol 3-phosphate => myo-Inositol. 1D-myo-Inositol 3-phosphate + H2O <=> myo-Inositol + Orthophosphate (R01187, EC 3.1.3.25). Catalysed by myo-inositol-1(or 4)-monophosphatase: suhB (HSBAA_09200).
myo-Inositol => 2,4,6/3,5-Pentahydroxycyclohexanone. myo-Inositol + NAD+ <=> 2,4,6/3,5-Pentahydroxycyclohexanone + NADH + H+ (R01183, EC 1.1.1.18). Catalysed by myo-inositol 2-dehydrogenase / D-chiro-inositol 1-dehydrogenase: HSBAA_60660.

This pathway is Streptomycin biosynthesis - Vreelandella sulfidaeris.
KEGG pathway hsr00521
Class: Metabolism > Biosynthesis of other secondary metabolites
